# Yipf5
Organism: Mus musculus (translated from human by orthology)
Evidence: text mining, prediction, high-throughput screens or automatic expansion of pathway diagrams; not curated as such by hand
Identifier: Q9EQQ2
Protein name: Protein YIPF5

Text-mined or predicted regulation:
1. Transcription factors without a cited paper, each regulates transcription of Yipf5: Ctcf, Stat1 [ARACNe-GTEx, PAZAR, DoRothEA confidence D]; Foxa1, Gata2, Gata3, Mitf, Prdm14, Sox2 [PAZAR, DoRothEA confidence D]; Srf [ENCODE-proximal]